UMP biosynthesis via de novo pathway in Halothiobacillus neapolitanus c2

Class: Pyrimidine metabolism. Proteins placed by automatic annotation (unreviewed entries).

Sub-pathway: (S)-dihydroorotate from bicarbonate
Step 1 of 3: carbamoyl-phosphate synthase (glutamine-hydrolyzing) (EC 6.3.5.5); glutaminase (EC 3.5.1.2). Genes: carA (Hneap_1563, D0L120)
  hydrogencarbonate + L-glutamine + 2 ATP + H2O = carbamoyl phosphate + L-glutamate + 2 ADP + phosphate + 2 H(+) [RHEA:18633]
  L-glutamine + H2O = L-glutamate + NH4(+) [RHEA:15889]
Step 1 of 3: carbamoyl-phosphate synthase (glutamine-hydrolyzing) (EC 6.3.5.5); carbamoyl-phosphate synthase (ammonia) (EC 6.3.4.16). Genes: carB (Hneap_1562, D0L119)
  hydrogencarbonate + L-glutamine + 2 ATP + H2O = carbamoyl phosphate + L-glutamate + 2 ADP + phosphate + 2 H(+) [RHEA:18633]
  hydrogencarbonate + NH4(+) + 2 ATP = carbamoyl phosphate + 2 ADP + phosphate + 2 H(+) [RHEA:18029]
Step 2 of 3: aspartate carbamoyltransferase (EC 2.1.3.2). Genes: pyrB (Hneap_1353, D0L0G4)
  carbamoyl phosphate + L-aspartate = N-carbamoyl-L-aspartate + phosphate + H(+) [RHEA:20013]
Step 3 of 3: dihydroorotase (EC 3.5.2.3). Genes: pyrC (Hneap_1147, D0KZW0)
  (S)-dihydroorotate + H2O = N-carbamoyl-L-aspartate + H(+) [RHEA:24296]

Sub-pathway: orotate from (S)-dihydroorotate (quinone route)
Step 1 of 1: dihydroorotate dehydrogenase (quinone) (EC 1.3.5.2). Genes: pyrD (Hneap_1048, D0KZL1)
  (S)-dihydroorotate + a quinone = orotate + a quinol [RHEA:30187]

Sub-pathway: UMP from orotate
Step 1 of 2: orotate phosphoribosyltransferase (EC 2.4.2.10). Genes: pyrE (Hneap_2026, D0KVL8)
  orotidine 5'-phosphate + diphosphate = orotate + 5-phospho-alpha-D-ribose 1-diphosphate [RHEA:10380]
Step 2 of 2: orotidine-5'-phosphate decarboxylase (EC 4.1.1.23). Genes: pyrF (Hneap_1328, D0L0E0)
  orotidine 5'-phosphate + H(+) = UMP + CO2 [RHEA:11596]
